# Homologous recombination - Flavobacterium acetivorans
KEGG pathway fav03440
Organism: Flavobacterium acetivorans (Prokaryotes > Bacteria > Bacteroidota > Flavobacterium)
Genes are placed on KEGG's reference pathway by orthology. The organism may not use every step.
Only part of this genome's gene assignments is listed here.
Class: Genetic Information Processing > Replication and repair

Homologous recombination (HR) is essential for the accurate repair of DNA double-strand breaks (DSBs), potentially lethal lesions. HR takes place in the late S-G2 phase of the cell cycle and involves the generation of a single-stranded region of DNA, followed by strand invasion, formation of a Holliday junction, DNA synthesis using the intact strand as a template, branch migration and resolution. It is investigated that RecA/Rad51 family proteins play a central role. The breast cancer susceptibility protein Brca2 and the RecQ helicase BLM (Bloom syndrome mutated) are tumor suppressors that maintain genome integrity, at least in part, through HR.

## Genes
- ruvC (LNP19_05470): crossover junction endodeoxyribonuclease RuvC [K01159; EC 3.1.21.10]
- dnaB (LNP19_07545): replicative DNA helicase [K02314; EC 5.6.2.3]
- dnaG (LNP19_06800): DNA primase [K02316; EC 2.7.7.101]
- polA (LNP19_06115): DNA polymerase I [K02335; EC 2.7.7.7]
- dnaE (LNP19_05415): DNA polymerase III subunit alpha [K02337; EC 2.7.7.7]
- dnaE (LNP19_11265): DNA polymerase III subunit alpha [K02337; EC 2.7.7.7]
- dnaN (LNP19_13305): DNA polymerase III subunit beta [K02338; EC 2.7.7.7]
- holA (LNP19_11920): DNA polymerase III subunit delta [K02340; EC 2.7.7.7]
- dnaX (LNP19_13110): DNA polymerase III subunit gamma/tau [K02343; EC 2.7.7.7]
- ssb (LNP19_04675): single-strand DNA-binding protein [K03111]
- ssb (LNP19_05925): single-strand DNA-binding protein [K03111]
- ruvB (LNP19_06210): holliday junction DNA helicase RuvB [K03551; EC 5.6.2.4]
- recA (LNP19_04330): recombination protein RecA [K03553]
- recO (LNP19_03600): DNA repair protein RecO (recombination protein O) [K03584]
- recN (LNP19_13765): DNA repair protein RecN (Recombination protein N) [K03631]
- recG (LNP19_11830): ATP-dependent DNA helicase RecG [K03655; EC 5.6.2.4]
- priA (LNP19_13845): primosomal protein N' (replication factor Y) (superfamily II helicase) [K04066; EC 5.6.2.4]
- recJ (LNP19_03080): single-stranded-DNA-specific exonuclease [K07462; EC 3.1.-.-]
